Glycine biosynthesis in Kushneria indalinina DSM 14324

Class: Amino-acid biosynthesis. Proteins placed by automatic annotation (unreviewed entries).

Sub-pathway: glycine from L-serine
Step 1 of 1: glycine hydroxymethyltransferase (EC 2.1.2.1). Genes: glyA (C8D72_2648, A0A3D9DU70), glyA (C8D72_1671, A0A3D9DVQ1)
  (6R)-5,10-methylene-5,6,7,8-tetrahydrofolate + glycine + H2O = (6S)-5,6,7,8-tetrahydrofolate + L-serine [RHEA:15481]
